Organism: Micromonospora wenchangensis. Proteins placed by automatic annotation (unreviewed entries).

Sub-pathway: FMN from riboflavin (ATP route)
Step 1 of 1: riboflavin kinase (EC 2.7.1.26); FAD synthase (EC 2.7.7.2). Genes: B5D80_20750 (A0A246RIB4)
  riboflavin + ATP = FMN + ADP + H(+) [RHEA:14357]
  FMN + ATP + H(+) = FAD + diphosphate [RHEA:17237]

Pathway: FMN biosynthesis (cofactor biosynthesis) in Micromonospora wenchangensis.
